L-arabinose degradation via L-ribulose in Kribbella antiqua

Class: Carbohydrate degradation. Proteins placed by automatic annotation (unreviewed entries).

Sub-pathway: D-xylulose 5-phosphate from L-arabinose (bacterial route)
Step 1 of 3: L-arabinose isomerase (EC 5.3.1.4). Genes: araA (EV646_107362, A0A4R2INH6)
  beta-L-arabinopyranose = L-ribulose [RHEA:14821]
Step 2 of 3: ribulokinase (EC 2.7.1.16). Genes: EV646_107364 (A0A4R2IQM5)
  L-ribulose + ATP = L-ribulose 5-phosphate + ADP + H(+) [RHEA:22072]
